70348.3 (emmamglass/ProbioticsAndWomensHealth): Ascorbate and aldarate metabolism
Organism: Acinetobacter dispersus
5 reactions and 6 genes.
The model file names no subsystems; reactions are grouped by the subsystem or pathway that their identifiers have in BiGG, VMH, KEGG or MetaCyc, so a group may be only a fragment of its pathway.
The model names genes by KEGG entries, such as bxe:Bxe_A0172. These are probably homologs, not this organism's own genes.

- Glucurone + 2 H2O + NAD <-> D-Glucarate + NADH + 3 H+ in the cytosol. D-Glucuronolactone:NAD+ oxidoreductase (EC 1.2.1.3), encoded by bxe:Bxe_A0172 or lfu:HR49_02810.
- L-Gulonolactone + O2 -> L-xylo-Hexulonolactone + H2O2 in the cytosol. L-Gulono-1,4-Lactone:Oxygen 2-Oxidoreductase (EC 1.1.3.8), encoded by riv:Riv7116_6302.
- L-Ascorbate + H+ <-> L-xylo-Hexulonolactone in the cytosol. rxn00449 (EC 1.1.3.8), encoded by riv:Riv7116_6302.
- L-Ascorbate 6-phosphate + H2O <-> 3-keto-L-gulonate-6-phosphate in the cytosol. L-ascorbate 6-phosphate lactonase (EC 3.1.1.-), encoded by pvo:PVOR_27080 or aar:Acear_0951.
- L-Galactose + NAD <-> L-Galactono-1,4-lactone + NADH + H+ in the cytosol. L-Galactose:Nad+ 1-Oxidoreductase (EC 1.1.1.122, 1.1.1.316), encoded by rhoz:GXP67_16440.

Genes: bxe:Bxe_A0172, lfu:HR49_02810, riv:Riv7116_6302, pvo:PVOR_27080, aar:Acear_0951, rhoz:GXP67_16440